3-deoxy-D-manno-octulosonate biosynthesis in Novosphingobium hassiacum

Class: Carbohydrate biosynthesis. Proteins placed by automatic annotation (unreviewed entries).

Sub-pathway: 3-deoxy-D-manno-octulosonate from D-ribulose 5-phosphate
Step 2 of 3: 3-deoxy-8-phosphooctulonate synthase (EC 2.5.1.55). Genes: kdsA (GGQ88_000638, A0A7W6EUM0)
  D-arabinose 5-phosphate + phosphoenolpyruvate + H2O = 3-deoxy-alpha-D-manno-2-octulosonate-8-phosphate + phosphate [RHEA:14053]
